A KEGG organism pathway
Organism: Tarenaya hassleriana (spider flower) (Eukaryotes > Plants > Eudicots > Caper family)
Projected from a reference pathway through KEGG orthologs, so not all of it need apply to this organism.

Interactions and regulation (reference wiring, genes placed by orthology):
Key: -> activation, -| inhibition, => induced expression, =| repressed expression, --- binding, -+- dissociation, ..> indirect effect, -/- lost interaction, ... state change.
104806184 [DRS2] group (104806184 [DRS2], 104806647 [DRS2], 104823670 [DRS2], 104819727 [DRS2], 104816484 [DRS2]) --- 104810274 [TMEM30] group (104810274 [TMEM30], 104812867 [TMEM30], 104812384 [TMEM30], 104816993 [TMEM30], 104808137 [TMEM30])
104806184 [DRS2] group ... Phosphatidylserine
104817739 [MAP2K1]/104811725 [MAP2K1] phosphorylates 104800625 [ERK]
104800625 [ERK] => 104816765 [ATP2A] (indirect effect)
104799072 [RAB5C]/104812901 [RAB5C]/104824232 [RAB5C] --- 104810347 [VPS3] group (104810347 [VPS3], 104801349 [VPS8], 104808851 [VPS11], 104826541 [VPS16], 104809434 [VPS18], 104826473 [VPS33A])
S-Adenosyl-L-methionine -> 104802799 [DNMT3]
104802799 [DNMT3] -| 104808865 [DUSP2S] (indirect effect)
104808865 [DUSP2S] -| 104800625 [ERK]
104803245 [PQLC2]/104807851 [PQLC2]/104819812 [PQLC2] ... L-Arginine
104808851 [VPS11] group (104808851 [VPS11], 104826541 [VPS16], 104809434 [VPS18], 104826473 [VPS33A], 104819785 [VPS39], 104800566 [VPS41]) --- 104807724 [RAB7A] group (104807724 [RAB7A], 104810526 [RAB7A], 104810223 [RAB7A], 104800096 [RAB7A], 104816098 [RAB7A], 104824853 [RAB7A], 104817985 [RAB7A], 104819604 [RAB7A], 104821867 [RAB7A])

Genes:
104806277: sphingosine kinase 1 isoform X1 [K04718; EC 2.7.1.91]
104800625: mitogen-activated protein kinase 13 isoform X1 [K04371; EC 2.7.11.24]
104817739: mitogen-activated protein kinase kinase 6 isoform X1 [K04368; EC 2.7.12.2]
104811725: mitogen-activated protein kinase kinase 6 [K04368; EC 2.7.12.2]
104802799: uncharacterized protein LOC104802799 [K17398; EC 2.1.1.37]
104816765: calcium-transporting ATPase 3, endoplasmic reticulum-type [K05853; EC 7.2.2.10]
104808865: protein-tyrosine-phosphatase IBR5 [K04459; EC 3.1.3.16, 3.1.3.48]
104806184: phospholipid-transporting ATPase 1-like [K14802; EC 7.6.2.1]
104806647: phospholipid-transporting ATPase 1-like [K14802; EC 7.6.2.1]
104823670: phospholipid-transporting ATPase 3 isoform X1 [K14802; EC 7.6.2.1]
104819727: phospholipid-transporting ATPase 3 isoform X1 [K14802; EC 7.6.2.1]
104816484: phospholipid-transporting ATPase 1 [K14802; EC 7.6.2.1]
104810274: ALA-interacting subunit 3 [K26935]
104812867: putative ALA-interacting subunit 2 isoform X1 [K26935]
104812384: ALA-interacting subunit 5 isoform X1 [K26935]
104816993: ALA-interacting subunit 3 [K26935]
104808137: ALA-interacting subunit 5-like [K26935]
104806142: rac-like GTP-binding protein ARAC2 [K04392]
104807503: rac-like GTP-binding protein ARAC1 [K04392]
104809562: rac-like GTP-binding protein ARAC5 [K04392]
104802503: rac-like GTP-binding protein RAC1 isoform X1 [K04392]
104826530: rac-like GTP-binding protein ARAC11 isoform X1 [K04392]
104812873: rac-like GTP-binding protein ARAC2 [K04392]
104819743: rac-like GTP-binding protein ARAC11 [K04392]
104821461: rac-like GTP-binding protein ARAC10 [K04392]
104811426: rac-like GTP-binding protein ARAC5 [K04392]
104820050: rac-like GTP-binding protein ARAC7 [K04392]
104813784: rac-like GTP-binding protein ARAC5 [K04392]
104807368: rac-like GTP-binding protein ARAC3 [K04392]
104819172: rac-like GTP-binding protein ARAC11 [K04392]
104819645: rac-like GTP-binding protein ARAC3 [K04392]
104821338: rac-like GTP-binding protein RHO1 [K04392]
104801510: calreticulin-3 [K08057]
104816983: calreticulin-3 isoform X1 [K08057]
104820667: calreticulin-1 [K08057]
104816886: calreticulin [K08057]
104823722: calreticulin-1-like [K08057]
104799072: ras-related protein Rab5-like [K07889]
104812901: ras-related protein RABF2b-like [K07889]
104824232: ras-related protein RABF1 [K07889]
104810347: transforming growth factor-beta receptor-associated protein 1 isoform X1 [K20177]
104801349: vacuolar protein sorting-associated protein 8 homolog isoform X1 [K20178]
104808851: vacuolar protein-sorting-associated protein 11 homolog [K20179]
104826541: protein VACUOLELESS1 [K20180]
104809434: vacuolar protein sorting-associated protein 18 homolog isoform X1 [K20181]
104826473: vacuolar protein-sorting-associated protein 33 homolog isoform X1 [K20182]
104819785: vam6/Vps39-like protein [K20183]
104800566: vacuolar protein sorting-associated protein 41 homolog [K20184]
104807724: ras-related protein RABG2 [K07897; EC 3.6.5.2]
104810526: ras-related protein RABG3c-like [K07897; EC 3.6.5.2]
104810223: ras-related protein RABG3f [K07897; EC 3.6.5.2]
104800096: ras-related protein Rab7 [K07897; EC 3.6.5.2]
104816098: ras-related protein RABG3a [K07897; EC 3.6.5.2]
104824853: ras-related protein RABG2-like isoform X1 [K07897; EC 3.6.5.2]
104817985: ras-related protein RABG3d [K07897; EC 3.6.5.2]
104819604: ras-related protein Rab7-like [K07897; EC 3.6.5.2]
104821867: ras-related protein Rab7 [K07897; EC 3.6.5.2]
104803245: uncharacterized protein LOC104803245 [K23678]
104807851: probable vacuolar amino acid transporter YPQ2 [K23678]
104819812: probable vacuolar amino acid transporter YPQ1 [K23678]
104826515: arginase 1, mitochondrial [K01476; EC 3.5.3.1]
104815244: arginase 1, mitochondrial-like isoform X1 [K01476; EC 3.5.3.1]
104802365: cytochrome b-c1 complex subunit Rieske-4, mitochondrial-like [K00411; EC 7.1.1.8]
104807277: cytochrome b-c1 complex subunit Rieske-4, mitochondrial-like [K00411; EC 7.1.1.8]
104825458: cytochrome b-c1 complex subunit Rieske-4, mitochondrial-like [K00411; EC 7.1.1.8]
104807237: triacylglycerol lipase 1 [K01052; EC 3.1.1.13]

The pathway described above: Efferocytosis - Tarenaya hassleriana (spider flower)
KEGG pathway thj04148
Class: Cellular Processes > Transport and catabolism
